# Hormone signaling - Meleagris gallopavo (turkey)
KEGG pathway mgp04081
Organism: Meleagris gallopavo (turkey) (Eukaryotes > Animals > Birds > Galliformes)
The steps and any description are KEGG's general ones. This genome's genes are matched to them by orthology.
Class: Environmental Information Processing > Signaling molecules and interaction

## Interactions and regulation (reference wiring, genes placed by orthology)
- Key: -> activation, -| inhibition, => induced expression, =| repressed expression, --- binding, -+- dissociation, ..> indirect effect, -/- lost interaction, ... state change.
- TRH -> TRHR/LOC100539680
- TRHR/LOC100539680 -> GNAQ group (GNAQ, GNA11, GNB1, GNB3, GNB4, GNB5, GNG2, GNG4, GNG5, GNG10, GNG12, GNG13, GNGT2, 104911465 [GNG11])
- GNAQ group -> PLCB4 group (PLCB4, PLCB1, PLCB2, 100548128 [PLCB])
- NPPA/LOC104914182 -> NPR1
- NPR1 -> 3',5'-Cyclic GMP
- 3',5'-Cyclic GMP -> PRKG1/PRKG2/LOC100544740
- Urodilatin -> NPR1
- SST -> SSTR1 group (SSTR1, SSTR2, SSTR3, SSTR4, SSTR5)
- SSTR1 group -> GNAI3 group (GNAI3, GNAI1, GNAI2, GNAO1, GNB1, GNB3, GNB4, GNB5, GNG2, GNG4, GNG5, GNG10, GNG12, GNG13, GNGT2, 104911465 [GNG11])
- GNAI3 group -| ADCY1 group (ADCY1, ADCY2, ADCY3, ADCY5, ADCY6, ADCY7, ADCY8, ADCY9, 104913356 [ADCY9])
- ADCY1 group -> 3',5'-Cyclic AMP
- 3',5'-Cyclic AMP -> PRKACB
- GNRH1 -> LOC100540394/LOC100542183/104915842 [GNRHR]
- LOC100540394/LOC100542183/104915842 [GNRHR] -> GNAQ group; GNAS group (GNAS, GNB1, GNB3, GNB4, GNB5, GNG2, GNG4, GNG5, GNG10, GNG12, GNG13, GNGT2, 104911465 [GNG11])
- GNAS group -> ADCY1 group
- CRH/UCN3 -> CRHR2/100540152 [CRHR1]
- CRHR2/100540152 [CRHR1] -> GNAQ group; GNAI3 group; GNAS group
- GHRHR -> GNAS group
- NPPC/LOC100539643/LOC116217407 -> NPR2/LOC109363787
- NPR2/LOC109363787 -> 3',5'-Cyclic GMP
- L-Noradrenaline/L-Adrenaline -> ADRA1A/ADRA1B/ADRA1D; ADRA2A group (ADRA2A, ADRA2B, ADRA2C, LOC100550610); ADRB1/ADRB2/ADRB3
- ADRB1/ADRB2/ADRB3 -> GNAS group; GNAI3 group
- ADRA2A group -> GNAI3 group
- ADRA1A/ADRA1B/ADRA1D -> GNAQ group
- HCRT -> HCRTR2
- HCRTR2 -> GNAQ group; GNAS group
- PRLH/100543673 [PRH] -> PRLHR/100545729 [PRLHR]/100550104 [PRLHR]
- PRLHR/100545729 [PRLHR]/100550104 [PRLHR] -> GNAQ group; GNAI3 group
- AGT -> AGTR1; AGTR2
- AGTR2 -> GNAI3 group
- GNAI3 group -> NOS1
- AGTR1 -> GNAQ group
- Dopamine -> DRD1 group (DRD1, DRD5, 100538789 [DRD5], 100543336 [DRD5]); DRD2/DRD3/DRD4; the complex of DRD1 + DRD2
- DRD2/DRD3/DRD4 -> GNAI3 group
- DRD1 group -> GNAS group
- DRD1 -> GNAQ group
- DRD1 --- DRD2
- PMCH -> 100543795 [MCHR1]
- 100543795 [MCHR1] -> GNAQ group; GNAI3 group
- LOC100539603 -> OXTR
- OXTR -> GNAQ group
- LOC100541145 -> AVPR1A/AVPR1B; 100548266 [AVPR2]
- 100548266 [AVPR2] -> GNAQ group
- AVPR1A/AVPR1B -> GNAS group
- IGF1/IGF2/104911603 [IGF1] -> IGF1R
- IGF1R -> IRS1/IRS4/IRS2
- IRS1/IRS4/IRS2 -> PIK3CD group (PIK3CD, PIK3CA, PIK3CB, PIK3R1, PIK3R2, PIK3R3)
- INS -> INSR
- INSR -> IRS1/IRS4/IRS2
- GCG/LOC100542684 -> GCGR/104913473 [GCGR]
- GCGR/104913473 [GCGR] -> GNAS group; GNAQ group
- PENK/PDYN/PNOC -> OPRD1 group (OPRD1, OPRK1, OPRM1, OPRL1)
- OPRD1 group -> GNAQ group; GNAI3 group
- TSHB/CGA -> TSHR
- TSHR -> GNAS group; GNAQ group
- LOC100303681 -> GHR
- GHR -> JAK2
- JAK2 -> LOC100546986
- beta-Endorphin -> OPRD1 group
- IAPP -> CALCR group (CALCR, RAMP1, RAMP2, RAMP3, 100538445 [CALCR])
- CALCR group -> GNAS group
- GHRL -> GHSR
- GHSR -> GNAS group; GNAQ group
- FSHB/CGA -> FSHR/104909561 [FSHR]
- FSHR/104909561 [FSHR] -> GNAS group
- 3',5'-Cyclic AMP -> RAPGEF3/RAPGEF4/100550956 [RAPGEF4]
- CGA -> LHCGR
- LHCGR -> GNAS group; GNAQ group
- alpha-Melanotropin/beta-Melanotropin/gamma-Melanotropin -> MC1R group (MC1R, MC2R, MC3R, MC4R, MC5R)
- MC1R group -> GNAS group; GNAI3 group; GNAQ group
- Corticotropin -> MC1R group
- LOC146542604 -> CCKBR
- CCKBR -> GNAQ group; GNA12 group (GNA12, GNA13, GNB1, GNB3, GNB4, GNB5, GNG2, GNG4, GNG5, GNG10, GNG12, GNG13, GNGT2, 104911465 [GNG11])
- GNA12 group -> RHOA
- 100543851 [GUCA2] -> GUCY2C
- GUCY2C -> 3',5'-Cyclic GMP
- CCK -> CCKAR/CCKBR
- CCKAR/CCKBR -> GNAQ group; GNA12 group
- PRL/LOC100539893 -> PRLR
- PRLR -> JAK2
- JAK2 -> STAT3/LOC100546986
- Triiodothyronine -> THRB
- VIP -> VIPR2 group (VIPR2, 100303683 [VIPR1], 100541174 [VIPR1], 100550646 [VIPR1])
- VIPR2 group -> GNAS group; GNAI3 group; GNAQ group
- Glucagon-like peptide 1 -> GLP1R
- GLP1R -> GNAS group; GNAQ group
- CALCB -> CALCR/100538445 [CALCR]
- CALCR/100538445 [CALCR] -> GNAS group; GNAI3 group; GNAQ group
- Triiodothyronine -> ITGAV/ITGB3
- ITGAV/ITGB3 -> PLCB4 group; SRC
- Thyroxine -> ITGAV/ITGB3
- Calcitonin gene-related peptide 1/Calcitonin gene-related peptide 2 -> CALCR/100538445 [CALCR]
- MLN -> MLNR
- AMH/100546529 [AMH]/LOC104914681 -> AMHR2
- AMHR2 -> SMAD1/SMAD5/SMAD9
- AMHR2 --- ACVR1/BMPR1A/BMPR1B
- Estradiol-17beta -> ESR1/ESR2; GPER1
- GPER1 -> GNAS group
- ESR1/ESR2 -> SRC
- SRC -> PIK3CD group
- PTH -> PTH1R/100543646 [PTH1R]
- PTH1R/100543646 [PTH1R] -> GNAQ group; GNAS group
- PTHLH/LOC116217472 -> PTH1R/100543646 [PTH1R]
- ADIPOQ -> ADIPOR1/ADIPOR2
- ADIPOR1/ADIPOR2 -> APPL1
- APPL1 -> STK11
- THPO -> MPL
- MPL -> JAK2
- LEPR -> JAK2

## Genes
- PIK3CD (100543492): phosphatidylinositol 4,5-bisphosphate 3-kinase catalytic subunit delta isoform [K00922; EC 2.7.1.153]
- PIK3CA (100546867): phosphatidylinositol 4,5-bisphosphate 3-kinase catalytic subunit alpha isoform [K00922; EC 2.7.1.153]
- PIK3CB (100549172): phosphatidylinositol 4,5-bisphosphate 3-kinase catalytic subunit beta isoform [K00922; EC 2.7.1.153]
- DIO1 (100546412): type I iodothyronine deiodinase precursor [K01562; EC 1.21.99.4]
- PIK3R1 (100548237): phosphatidylinositol 3-kinase regulatory subunit alpha isoform X1 [K02649]
- PIK3R2 (100549239): phosphatidylinositol 3-kinase regulatory subunit beta [K02649]
- PIK3R3 (100549888): phosphatidylinositol 3-kinase regulatory subunit gamma [K02649]
- ADRA1A (100551391): alpha-1A adrenergic receptor [K04135]
- ADRA1B (100543635): alpha-1B adrenergic receptor [K04136]
- ADRA1D (100541912): alpha-1D adrenergic receptor [K04137]
- ADRA2A (104912010): alpha-2A adrenergic receptor [K04138]
- ADRA2B (104917109): LOW QUALITY PROTEIN: alpha-2B adrenergic receptor [K04139]
- LOC100550610 (100550610): alpha-2Da adrenergic receptor-like [K04140]
- ADRA2C (104909214): alpha-2C adrenergic receptor [K04140]
- ADRB1 (100303680): beta-1 adrenergic receptor [K04141]
- ADRB2 (100545804): beta-2 adrenergic receptor [K04142]
- ADRB3 (100379211): beta-4C adrenergic receptor [K04143]
- DRD1 (100548455): D(1A) dopamine receptor [K04144]
- DRD2 (100303660): D(2) dopamine receptor [K04145]
- DRD3 (100549401): D(3) dopamine receptor [K04146]
- DRD4 (100546496): D(4) dopamine receptor [K04147]
- AGTR1 (100303701): type-1 angiotensin II receptor [K04166]
- AGTR2 (100545892): type-2 angiotensin II receptor [K04167]
- CCKAR (100539861): cholecystokinin receptor type A [K04194]
- CCKBR (100546023): gastrin/cholecystokinin type B receptor [K04195]
- MC1R (100542545): melanocyte-stimulating hormone receptor [K04199]
- MC2R (100543512): adrenocorticotropic hormone receptor [K04200]
- MC3R (100539222): melanocortin receptor 3 [K04201]
- MC4R (100547162): melanocortin receptor 4 [K04202]
- MC5R (100543664): LOW QUALITY PROTEIN: melanocortin receptor 5 [K04203]
- OPRD1 (100548722): delta-type opioid receptor [K04213]
- OPRK1 (100547007): kappa-type opioid receptor [K04214]
- OPRM1 (100544018): mu-type opioid receptor [K04215]
- OPRL1 (100550310): nociceptin receptor [K04216]
- SSTR1 (100538578): LOW QUALITY PROTEIN: somatostatin receptor type 1 [K04217]
- SSTR2 (100539417): somatostatin receptor type 2 [K04218]
- SSTR3 (100546890): somatostatin receptor type 3 [K04219]
- SSTR4 (100546080): somatostatin receptor type 4 [K04220]
- SSTR5 (100544304): LOW QUALITY PROTEIN: somatostatin receptor type 5 [K04221]
- AVPR1A (104910165): vasopressin V1a receptor [K04226]
- AVPR1B (100538602): vasopressin V1b receptor [K04227]
- 100548266: arg8-vasotocin receptor-like [K04228]
- OXTR (100544148): oxytocin receptor [K04229]
- HCRTR2 (100539649): orexin receptor type 2 [K04239]
- GPER1 (116216164): G-protein coupled estrogen receptor 1 [K04246]
- FSHR (100544277): follicle-stimulating hormone receptor-like [K04247]
- 104909561: follicle-stimulating hormone receptor [K04247]
- LHCGR (100303684): lutropin-choriogonadotropic hormone receptor [K04248]
- TSHR (100548187): thyrotropin receptor [K04249]
- LOC100540394 (100540394): putative gonadotropin-releasing hormone II receptor [K04280]
- LOC100542183 (100542183): gonadotropin-releasing hormone II receptor-like [K04280]
- 104915842: gonadotropin-releasing hormone II receptor-like [K04280]
- LOC100539680 (100539680): thyrotropin-releasing hormone receptor-like [K04282]
- TRHR (100540117): thyrotropin-releasing hormone receptor [K04282]
- GHSR (100550294): growth hormone secretagogue receptor type 1 [K04284]
- 100545729: prolactin-releasing peptide receptor-like [K04314]
- 100550104: prolactin-releasing peptide receptor-like [K04314]
- PRLHR (100551265): LOW QUALITY PROTEIN: prolactin-releasing peptide receptor [K04314]
- 100543795: melanin-concentrating hormone receptor 1 [K04320]
- PRKACB (100548554): LOW QUALITY PROTEIN: cAMP-dependent protein kinase catalytic subunit beta [K04345; EC 2.7.11.11]
- GNA12 (100550659): guanine nucleotide-binding protein subunit alpha-12 [K04346]
- GNG12 (100539211): guanine nucleotide-binding protein G(I)/G(S)/G(O) subunit gamma-12 [K04347]
- 100550956: rap guanine nucleotide exchange factor 4-like [K04351]
- RAPGEF4 (100551109): rap guanine nucleotide exchange factor 4 [K04351]
- JAK2 (100548880): LOW QUALITY PROTEIN: tyrosine-protein kinase JAK2 [K04447; EC 2.7.10.2]
- RHOA (100547488): transforming protein RhoA [K04513]
- INS (100540225): insulin [K04526]
- INSR (100550007): insulin receptor [K04527; EC 2.7.10.1]
- GNAO1 (100543011): guanine nucleotide-binding protein G(o) subunit alpha [K04534]
- GNB1 (100539223): guanine nucleotide-binding protein G(I)/G(S)/G(T) subunit beta-1 [K04536]
- GNB4 (100546564): guanine nucleotide-binding protein subunit beta-4 [K04538]
- GNB5 (100539413): guanine nucleotide-binding protein subunit beta-5 [K04539]
- GNG4 (100551249): guanine nucleotide-binding protein G(I)/G(S)/G(O) subunit gamma-4 [K04541]
- GNG5 (146543717): guanine nucleotide-binding protein G(I)/G(S)/G(O) subunit gamma-5 [K04542]
- GNG10 (116217559): guanine nucleotide-binding protein G(I)/G(S)/G(O) subunit gamma-10 [K04545]
- 104911465: guanine nucleotide-binding protein G(I)/G(S)/G(O) subunit gamma-11 [K04546]
- GNG13 (100543265): guanine nucleotide-binding protein G(I)/G(S)/G(O) subunit gamma-13 [K04547]
- GNGT2 (100547195): guanine nucleotide-binding protein G(I)/G(S)/G(O) subunit gamma-T2 [K04549]
- 100538445: calcitonin gene-related peptide type 1 receptor-like [K04576]
- CALCR (104911411): calcitonin receptor-like [K04576]
- 100540152: corticotropin-releasing factor receptor 1 isoform X1 [K04578]
- CRHR2 (100540541): corticotropin-releasing factor receptor 2 isoform X2 [K04579]
- GLP1R (100548842): glucagon-like peptide 1 receptor [K04581]
- GCGR (100543579): glucagon receptor [K04583]
- 104913473: glucagon receptor-like [K04583]
- GHRHR (100550493): growth hormone-releasing hormone receptor isoform X1 [K04584]
- 100543646: parathyroid hormone/parathyroid hormone-related peptide receptor-like [K04585]
- PTH1R (693244): parathyroid hormone/parathyroid hormone-related peptide receptor isoform X1 [K04585]
- 100303683: vasoactive intestinal polypeptide receptor precursor [K04589]
- 100541174: vasoactive intestinal polypeptide receptor 1-like [K04589]
- 100550646: vasoactive intestinal polypeptide receptor 1-like [K04589]
- VIPR2 (100548394): vasoactive intestinal polypeptide receptor 2 isoform X1 [K04590]
- GNAI3 (100540821): guanine nucleotide-binding protein G(i) subunit alpha-like [K04630]
- GNAI1 (100542305): guanine nucleotide-binding protein G(i) subunit alpha-1 [K04630]
- GNAI2 (100543856): guanine nucleotide-binding protein G(i) subunit alpha-2 [K04630]
- GNAS (100550361): guanine nucleotide-binding protein G(s) subunit alpha [K04632]
- GNAQ (104915096): guanine nucleotide-binding protein G(q) subunit alpha [K04634]
- GNA11 (100151748): guanine nucleotide-binding protein subunit alpha-11 [K04635]
- GNA13 (100540964): guanine nucleotide-binding protein subunit alpha-13 [K04639]
- 100546529: anti-mullerian hormone [K04665]
- AMH (104914668): LOW QUALITY PROTEIN: muellerian-inhibiting factor [K04665]
- LOC104914681 (104914681): anti-Muellerian hormone-like [K04665]
- AMHR2 (109364394): anti-Muellerian hormone type-2 receptor isoform X1 [K04672; EC 2.7.11.30]
- BMPR1A (100545739): bone morphogenetic protein receptor type-1A [K04673; EC 2.7.11.30]
- ACVR1 (100546560): LOW QUALITY PROTEIN: activin receptor type-1 [K04675; EC 2.7.11.30]
- SMAD1 (100544597): mothers against decapentaplegic homolog 1 [K04676]
- STAT3 (100547142): signal transducer and activator of transcription 3 isoform X1 [K04692]
- LEPR (100125334): leptin receptor precursor [K05062]
- GHR (100546929): growth hormone receptor [K05080]
- PRLR (100126248): prolactin receptor precursor [K05081]
- MPL (100542079): thrombopoietin receptor [K05082]
- IGF1R (100539720): LOW QUALITY PROTEIN: insulin-like growth factor 1 receptor [K05087; EC 2.7.10.1]
- CCK (100543365): cholecystokinin [K05226]
- POMC (100540012): pro-opiomelanocortin [K05228]
- PMCH (100544273): LOW QUALITY PROTEIN: pro-MCH [K05229]
- SST (104912659): somatostatin [K05237]
- LOC100541145 (100541145): vasotocin-neurophysin VT [K05242]
- LOC100539603 (100539603): mesotocin-neurophysin MT isoform X1 [K05243]
- HCRT (100546833): orexin [K05246]
- FSHB (100546857): follitropin subunit beta [K05250]
- TSHB (100546526): LOW QUALITY PROTEIN: thyrotropin subunit beta [K05251]
- GNRH1 (678661): progonadoliberin-1 isoform X1 [K05252]
- TRH (100545845): thyrotropin releasing hormone [K05253]
- GHRL (100303671): appetite-regulating hormone [K05254]
- CRH (104916398): LOW QUALITY PROTEIN: corticoliberin [K05256]
- UCN3 (100542200): urocortin-3 [K05257]
- GIP (100547961): gastric inhibitory polypeptide [K05258]
- LOC100542684 (100542684): glucagon-like [K05259]
- GCG (100545791): glucagon [K05259]
- PTH (100540745): LOW QUALITY PROTEIN: parathyroid hormone [K05261]
- VIP (100303697): VIP peptides isoform X2 [K05264]
- MLN (104914522): promotilin [K05265]
- MLNR (100549658): motilin receptor [K05266]
- 100543673: prolactin-releasing peptide-like [K05269]
- PRLH (104911612): prolactin-releasing peptide isoform X3 [K05269]
- LOC100303681 (100303681): somatotropin [K05438]
- PRL (100303694): prolactin precursor [K05439]
- LOC100539893 (100539893): prolactin-like [K05439]
- 104911603: insulin-like growth factor I [K05459]
- IGF1 (678666): insulin-like growth factor I precursor [K05459]
- SRC (100547597): proto-oncogene tyrosine-protein kinase Src [K05704; EC 2.7.10.2]
- 100538789: D(1) dopamine receptor-like [K05840]
- 100543336: D(1) dopamine receptor-like [K05840]
- DRD5 (100544442): D(1B) dopamine receptor [K05840]
- PLCB4 (100547667): 1-phosphatidylinositol 4,5-bisphosphate phosphodiesterase beta-4 [K05858; EC 3.1.4.11]
- 100548128: LOW QUALITY PROTEIN: 1-phosphatidylinositol 4,5-bisphosphate phosphodiesterase beta-1-like [K05858; EC 3.1.4.11]
- PLCB1 (104909532): 1-phosphatidylinositol 4,5-bisphosphate phosphodiesterase beta-1 isoform X1 [K05858; EC 3.1.4.11]
- PLCB2 (664713): 1-phosphatidylinositol 4,5-bisphosphate phosphodiesterase beta-2 [K05858; EC 3.1.4.11]
- ITGAV (100541922): integrin alpha-V [K06487]
- ITGB3 (100540307): integrin beta-3 [K06493]
- THPO (100543941): thrombopoietin isoform X1 [K06854]
- IRS4 (100540702): insulin receptor substrate 2 [K07187]
- IRS2 (100548754): insulin receptor substrate 2 [K07187]
- ADIPOQ (100544820): adiponectin [K07296]
- ADIPOR1 (100539225): adiponectin receptor [K07297]
- ADIPOR2 (100540730): adiponectin receptor [K07297]
- STK11 (100539688): serine/threonine-protein kinase STK11 isoform X1 [K07298; EC 2.7.11.1]
- PRKG1 (100540173): LOW QUALITY PROTEIN: cGMP-dependent protein kinase 1 [K07376; EC 2.7.11.12]
- GNB3 (100540671): guanine nucleotide-binding protein G(I)/G(S)/G(T) subunit beta-3 [K07825]
- GNG2 (100542377): guanine nucleotide-binding protein G(I)/G(S)/G(O) subunit gamma-2 [K07826]
- RAPGEF3 (100539538): Rap guanine nucleotide exchange factor 3 [K08014]
- IAPP (100538770): islet amyloid polypeptide [K08039]
- ADCY1 (104910077): adenylate cyclase type 1 isoform X1 [K08041; EC 4.6.1.1]
- ADCY2 (100540738): adenylate cyclase type 2 [K08042; EC 4.6.1.1]
- ADCY3 (100538467): adenylate cyclase type 3 isoform X1 [K08043; EC 4.6.1.1]
- ADCY5 (100547372): adenylate cyclase type 5 [K08045; EC 4.6.1.1]
- ADCY6 (104916472): LOW QUALITY PROTEIN: adenylate cyclase type 6 [K08046; EC 4.6.1.1]
- ADCY7 (100548914): adenylate cyclase type 7 [K08047; EC 4.6.1.1]
- ADCY8 (100548951): adenylate cyclase type 8 isoform X1 [K08048; EC 4.6.1.1]
- ADCY9 (100542393): adenylate cyclase type 9-like [K08049; EC 4.6.1.1]
- 104913356: adenylate cyclase type 9 [K08049; EC 4.6.1.1]
- SLC16A10 (100542676): MFS transporter, MCT family, solute carrier family 16 (monocarboxylic acid transporters), member 10 [K08187]
- SLC16A2 (100549118): MFS transporter, MCT family, solute carrier family 16 (monocarboxylic acid transporters), member 2 [K08231]
- THRB (100545018): thyroid hormone receptor beta isoform X1 [K08362]
- RAMP1 (116216184): receptor activity-modifying protein 1 [K08447]
- RAMP2 (100547604): receptor activity-modifying protein 2 isoform X1 [K08448]
- RAMP3 (100539907): receptor activity-modifying protein 3 isoform X2 [K08449]
- CGA (100303682): glycoprotein hormones alpha chain precursor [K08522]
- ESR1 (100542782): LOW QUALITY PROTEIN: estrogen receptor [K08550]
- ESR2 (100543001): estrogen receptor beta [K08551]
- APPL1 (100547896): LOW QUALITY PROTEIN: DCC-interacting protein 13-alpha [K08733]
- LOC100538613 (100538613): solute carrier organic anion transporter family, member 1C [K08747]
- LOC100540824 (100540824): solute carrier organic anion transporter family, member 1C [K08747]
- AGT (104909692): angiotensinogen isoform X1 [K09821]
- LOC100546986 (100546986): signal transducer and activator of transcription 5B isoform X1 [K11224]
- GUCY2C (100550786): heat-stable enterotoxin receptor [K12320; EC 4.6.1.2]
- NPR1 (100543069): atrial natriuretic peptide receptor 1 isoform X1 [K12323; EC 4.6.1.2]
- NPR2 (100539537): LOW QUALITY PROTEIN: atrial natriuretic peptide receptor 2 [K12324; EC 4.6.1.2]
- LOC109363787 (109363787): atrial natriuretic peptide receptor 1-like [K12324; EC 4.6.1.2]
- CALCB (100546451): calcitonin [K12332]
- NPPA (100545392): natriuretic peptides A [K12334]
- LOC104914182 (104914182): natriuretic peptides A [K12334]
- LOC100539643 (100539643): C-type natriuretic peptide 2-like isoform X2 [K12336]
- LOC116217407 (116217407): C-type natriuretic peptide 1 [K12336]
- NPPC (146543643): C-type natriuretic peptide [K12336]
- NOS1 (100538441): nitric oxide synthase, brain [K13240; EC 1.14.13.39]
- BMPR1B (100543302): bone morphogenetic protein receptor type-1B isoform X2 [K13578; EC 2.7.11.30]
- LOC146542604 (146542604): gastrin\/cholecystokinin-like peptide [K13768]
- IGF2 (100303676): insulin-like growth factor 2 [K13769]
- SLC40A1 (100543624): solute carrier family 40 (iron-regulated transporter), member 1 [K14685]
- HEPHL1 (100548275): ferroxidase HEPHL1 isoform X1 [K14735; EC 1.16.3.1]
- HEPH (100550447): hephaestin [K14735; EC 1.16.3.1]
- PDYN (104914018): proenkephalin-B isoform X2 [K15840]
- IRS1 (100539255): insulin receptor substrate 1 [K16172]
- SMAD5 (100542490): mothers against decapentaplegic homolog 5 [K16790]
- SMAD9 (100539337): mothers against decapentaplegic homolog 9 [K16791]
- DIO2 (100547728): type II iodothyronine deiodinase isoform X1 [K17904; EC 1.21.99.4]
- PENK (100551147): proenkephalin-A [K18832]
- PRKG2 (100541294): cGMP-dependent protein kinase 2 [K19477; EC 2.7.11.12]
- LOC100544740 (100544740): cGMP-dependent protein kinase 2-like [K19477; EC 2.7.11.12]
- PTHLH (100546389): parathyroid hormone-related protein isoform X1 [K22608]
- LOC116217472 (116217472): parathyroid hormone 4-like [K22608]
- 100543851: guanylate cyclase activator 2 [K25556]
- PNOC (100538932): prepronociceptin [K25696]
